MapMan bin: Cell cycle organisation > cytokinesis > preprophase microtubule organization > TON1-TRM-PP2A (TTP) preprophase band formation complex > component TRM
Species: Helianthus annuus
Database: MapMan bin assignment (PLAZA 5.0)
Identifier: 13.4.1.2.2
Parent bin: Cell cycle organisation > cytokinesis > preprophase microtubule organization > TON1-TRM-PP2A (TTP) preprophase band formation complex

Genes assigned to this bin (10):
HanXRQChr17g0546021, HanXRQChr07g0199721, HanXRQChr02g0044791, HanXRQChr04g0110051, HanXRQChr17g0550241, HanXRQChr16g0522171, HanXRQChr15g0488921, HanXRQChr14g0449791, HanXRQChr13g0401301, HanXRQChr08g0230431
